One subsystem of phaeogem Pelvetia canaliculata, a genome-scale metabolic model of Pelvetia canaliculata: 11 reactions and 77 genes.

reaction | equation | compartment | EC | gene rule | PMID
2-Phospho-D-glycerate hydro-lyase | 2-phospho-D-glycerate <=> phosphoenolpyruvate + H2O | cytosol | - | (P_canaliculata_contig17_8516_1) or (P_canaliculata_contig6778_20213_1) | -
PEP carboxylase | phosphoenolpyruvate + hydrogencarbonate => phosphate + oxaloacetate | cytosol | - | (P_canaliculata_contig59_19074_1 and P_canaliculata_contig11949_2503_1) or (P_canaliculata_contig14354_5593_1) or (P_canaliculata_contig11949_2503_1) or (P_canaliculata_contig59_19074_1) or (P_canaliculata_contig38810_15540_1) | -
ATP:pyruvate O2-phosphotransferase | H+ + phosphoenolpyruvate + ADP => pyruvate + ATP | cytosol | - | (P_canaliculata_contig2138_10595_1) or (P_canaliculata_contig114363_1843_1) or (P_canaliculata_contig28343_13024_1) or (P_canaliculata_contig11070_1409_1) or (P_canaliculata_contig114363_1843_1 and P_canaliculata_contig12397_3130_1) or (P_canaliculata_contig40315_15857_1) or (P_canaliculata_contig1101_1326_1) | -
ATP:pyruvate,water phosphotransferase | H2O + pyruvate + ATP <=> 2 H+ + phosphate + phosphoenolpyruvate + AMP | cytosol | - | P_canaliculata_contig102823_420_1 | -
pyruvate oxidoreductase | pyruvate + CoA + 2 an oxidized ferredoxin [iron-sulfur] cluster <=> acetyl-CoA + CO2 + 2 a reduced ferredoxin [iron-sulfur] cluster + H+ | cytosol | - | P_canaliculata_contig1140_1800_1 | -
Pyruvate:carbon-dioxide ligase (ADP-forming) | ATP + pyruvate + hydrogencarbonate => H+ + oxaloacetate + ADP + phosphate | cytosol | - | (P_canaliculata_contig185_9326_1) or (P_canaliculata_contig142078_5402_1) or (P_canaliculata_contig11050_1378_1) or (P_canaliculata_contig185_9326_1 and P_canaliculata_contig11050_1377_1 and P_canaliculata_contig11050_1378_1) or (P_canaliculata_contig49251_17566_1) or (P_canaliculata_contig10665_888_1) or (P_canaliculata_contig134341_4410_1) | -
2-Phospho-D-glycerate 2,3-phosphomutase | 2-phospho-D-glycerate <=> 3-phospho-D-glycerate | cytosol | - | (P_canaliculata_contig51303_17916_1) or (P_canaliculata_contig7587_21188_1) or (P_canaliculata_contig8630_22472_1) or (P_canaliculata_contig20463_10250_1) or (P_canaliculata_contig14814_6094_1) or (P_canaliculata_contig31072_13787_1) or (P_canaliculata_contig363_15007_1) or (P_canaliculata_contig19867_9956_1) | -
1,6-Diphosphofructose aldolase | β-D-fructofuranose 1,6-bisphosphate <=> D-glyceraldehyde 3-phosphate + glycerone phosphate | cytosol | - | (P_canaliculata_contig7855_21540_1) or (P_canaliculata_contig517_17991_1) or (P_canaliculata_contig708_20587_1) or (P_canaliculata_contig16258_7690_1) or (P_canaliculata_contig16885_8381_1) or (P_canaliculata_contig12197_2893_1) or (P_canaliculata_contig40363_15865_1) or (P_canaliculata_contig671_20138_1) or (P_canaliculata_contig15617_6999_1) or (P_canaliculata_contig815_21917_1 and P_canaliculata_contig12197_2893_1) or (P_canaliculata_contig125164_3284_1 and P_canaliculata_contig7855_21540_1) or (P_canaliculata_contig125164_3284_1) or (P_canaliculata_contig7956_21638_1) | -
D-Glyceraldehyde-3-phosphate ketol-isomerase | D-glyceraldehyde 3-phosphate <=> glycerone phosphate | cytosol | - | (P_canaliculata_contig7422_21010_1) or (P_canaliculata_contig36552_15078_1 and P_canaliculata_contig32_14002_1 and P_canaliculata_contig58367_18956_1) or (P_canaliculata_contig9239_23225_1) or (P_canaliculata_contig136643_4707_1) or (P_canaliculata_contig12905_3768_1) | -
beta-D-Glucose 6-phosphate ketol-isomerase | α-D-glucose 6-phosphate <=> β-D-fructofuranose 6-phosphate | cytosol | - | (P_canaliculata_contig14550_5783_1) or (P_canaliculata_contig212_10534_1) or (P_canaliculata_contig112342_1594_1) | -
Carbonic acid hydro-lyase | hydrogencarbonate + H+ <=> CO2 + H2O | cytosol | - | (P_canaliculata_contig19009_9591_1) or (P_canaliculata_contig39270_15622_1 and P_canaliculata_contig4338_16489_1 and P_canaliculata_contig8804_22664_1 and P_canaliculata_contig2688_12497_1 and P_canaliculata_contig45137_16853_1 and P_canaliculata_contig1998_9994_1 and P_canaliculata_contig8788_22647_1 and P_canaliculata_contig3538_14785_1 and P_canaliculata_contig11283_1653_1 and P_canaliculata_contig1800_9133_1 and P_canaliculata_contig745_21040_1 and P_canaliculata_contig9921_24039_1 and P_canaliculata_contig10138_229_1 and P_canaliculata_contig4513_16852_1 and P_canaliculata_contig4289_16378_1) or (P_canaliculata_contig20727_10351_1) or (P_canaliculata_contig2688_12497_1 and P_canaliculata_contig45137_16853_1 and P_canaliculata_contig745_21040_1 and P_canaliculata_contig4513_16852_1 and P_canaliculata_contig4289_16378_1) or (P_canaliculata_contig9326_23334_1 and P_canaliculata_contig20727_10351_1 and P_canaliculata_contig11249_1609_1) or (P_canaliculata_contig21016_10462_1) or (P_canaliculata_contig28894_13158_1) or (P_canaliculata_contig21016_10462_1 and P_canaliculata_contig4566_16915_1) or (P_canaliculata_contig84_22209_1) or (P_canaliculata_contig39270_15622_1 and P_canaliculata_contig4338_16489_1 and P_canaliculata_contig4289_16378_1 and P_canaliculata_contig8804_22664_1 and P_canaliculata_contig2688_12497_1 and P_canaliculata_contig28894_13158_1 and P_canaliculata_contig45137_16853_1 and P_canaliculata_contig1998_9994_1 and P_canaliculata_contig3538_14785_1 and P_canaliculata_contig11283_1653_1 and P_canaliculata_contig1800_9133_1 and P_canaliculata_contig8788_22647_1 and P_canaliculata_contig745_21040_1 and P_canaliculata_contig10138_229_1 and P_canaliculata_contig4513_16852_1 and P_canaliculata_contig9921_24039_1) or (P_canaliculata_contig5854_18986_1) or (P_canaliculata_contig3538_14785_1 and P_canaliculata_contig4338_16489_1 and P_canaliculata_contig9921_24039_1) or (P_canaliculata_contig39270_15622_1 and P_canaliculata_contig10138_229_1 and P_canaliculata_contig11283_1653_1) or (P_canaliculata_contig8788_22647_1) or (P_canaliculata_contig11249_1609_1) or (P_canaliculata_contig9326_23334_1) or (P_canaliculata_contig45137_16853_1 and P_canaliculata_contig745_21040_1) or (P_canaliculata_contig4289_16378_1) or (P_canaliculata_contig1800_9133_1) or (P_canaliculata_contig84745_22274_1) | -

Subsystem: gluconeogenesis II (Methanobacterium thermoautotrophicum)